Metabolic network rhea_PYRFU of Pyrococcus furiosus (strain ATCC 43587 / DSM 3638 / JCM 8422 / Vc1): one group of reactions.

- ADP + H(+) + phosphate <=> ATP + H2O [generic compartment 1]. Genes: PF_RS03450 or herA or PF_RS05695 or rgy

Group: Isomerases: isomerases altering macromolecular conformation (EC 5.6)
